Organism: Chlamydomonas reinhardtii
Source: MapMan bin assignment (PLAZA 5.0)

Genes assigned to this bin (1):
- CHLRE_06g308350v5 (uncharacterized protein)

MapMan bin: Protein modification > phosphorylation > protein serine/threonine phosphatase superfamily > PPP Fe-Zn-dependent phosphatase families > PP6-class phosphatase
Identifier: 18.4.25.1.5
Parent bin: Protein modification > phosphorylation > protein serine/threonine phosphatase superfamily > PPP Fe-Zn-dependent phosphatase families
